Polypeptide chain elongation in Rhodococcus koreensis

Class: Protein biosynthesis. Proteins placed by automatic annotation (unreviewed entries).

Other members. Genes: efp (SAMN04490239_1940, A0A1H4MT02)
